Pentose and glucuronate interconversion in Iocasia frigidifontis

Class: Carbohydrate metabolism. Proteins placed by automatic annotation (unreviewed entries).

Member: glucuronate isomerase (EC 5.3.1.12). Genes: GM661_00675 (A0A8A7KAN0)
  D-glucuronate = D-fructuronate [RHEA:13049]
Member: mannonate dehydratase (EC 4.2.1.8). Genes: uxuA (GM661_01330, A0A8A7KBJ0), uxuA (GM661_17360, A0A8A7KCL3)
  D-mannonate = 2-dehydro-3-deoxy-D-gluconate + H2O [RHEA:20097]
Member: glucuronate isomerase (EC 5.3.1.12). Genes: uxaC (GM661_04640, A0A8A7K7C3), uxaC (GM661_04005, A0A8A7KCS2)
  aldehydo-D-galacturonate = keto-D-tagaturonate [RHEA:27702]
  D-glucuronate = D-fructuronate [RHEA:13049]
